Oxidative phosphorylation in Candidatus Mesenet longicola

Class: Energy metabolism. Proteins placed by automatic annotation (unreviewed entries).

Member: cytochrome-c oxidase (EC 7.1.1.9). Genes: ctaD (sL5_00940, A0A8J3HWX0)
  4 Fe(II)-[cytochrome c] + O2 + 8 H(+)(in) = 4 Fe(III)-[cytochrome c] + 2 H2O + 4 H(+)(out) [RHEA:11436]
